# Xylene degradation - Paracoccus mutanolyticus
KEGG pathway pmut00622
Organism: Paracoccus mutanolyticus (Prokaryotes > Bacteria > Alphaproteobacteria > Paracoccus)
Derived from the reference map by orthology, which does not show that the pathway is active here.
Only part of this genome's gene assignments is listed here.
Class: Metabolism > Xenobiotics biodegradation and metabolism

Reactions:
* p-Tolualdehyde => Toluate. p-Tolualdehyde + NADP+ + H2O <=> Toluate + NADPH + H+ (R05289, EC 1.2.1.28). Catalysed by benzaldehyde dehydrogenase (NAD): DPM13_18720.
* 2-Methylbenzaldehyde => o-Toluate. 2-Methylbenzaldehyde + NADP+ + H2O <=> o-Toluate + NADPH + H+ (R05663, EC 1.2.1.28). Catalysed by benzaldehyde dehydrogenase (NAD): DPM13_18720.
* 3-Methylbenzaldehyde => m-Methylbenzoate. 3-Methylbenzaldehyde + NADP+ + H2O <=> m-Methylbenzoate + NADPH + H+ (R05664, EC 1.2.1.28). Catalysed by benzaldehyde dehydrogenase (NAD): DPM13_18720.
